Organism: Oryza brachyantha
Source: MapMan bin assignment (PLAZA 5.0)

Genes assigned to this bin (3):
- OB02G42750
- OB08G18020
- OB06G14830

MapMan bin: Protein biosynthesis > ribosome biogenesis > large ribosomal subunit (LSU) > LSU proteome > component RPL39
Identifier: 17.1.2.1.42
Parent bin: Protein biosynthesis > ribosome biogenesis > large ribosomal subunit (LSU) > LSU proteome
